Organism: Tripterygium wilfordii
Source: MapMan bin assignment (PLAZA 5.0)

Genes assigned to this bin (2):
- TWI38G1181
- TWI38G1399

MapMan bin: Protein biosynthesis > translation initiation > Pre-Initiation Complex (PIC) module > eIF3 mRNA-to-PIC binding complex > component eIF3d
Identifier: 17.4.1.3.4
Parent bin: Protein biosynthesis > translation initiation > Pre-Initiation Complex (PIC) module > eIF3 mRNA-to-PIC binding complex
